L-tryptophan biosynthesis in Streptomyces spongiae

Class: Amino-acid biosynthesis. Proteins placed by automatic annotation (unreviewed entries).

Sub-pathway: L-tryptophan from chorismate
Step 1 of 5: anthranilate synthase (EC 4.1.3.27). Genes: trpE (FNH08_27735, A0A5N8XN13)
  chorismate + L-glutamine = anthranilate + pyruvate + L-glutamate + H(+) [RHEA:21732]
Step 2 of 5: anthranilate phosphoribosyltransferase (EC 2.4.2.18). Genes: trpD (FNH08_32820, A0A5N8XRZ6)
  N-(5-phospho-beta-D-ribosyl)anthranilate + diphosphate = 5-phospho-alpha-D-ribose 1-diphosphate + anthranilate [RHEA:11768]
Step 3 of 5: phosphoribosylanthranilate isomerase (EC 5.3.1.24); 1-(5-phosphoribosyl)-5-[(5-phosphoribosylamino)methylideneamino]imidazole-4-carboxamide isomerase (EC 5.3.1.16). Genes: priA (FNH08_27710, A0A5N8XNS6)
  N-(5-phospho-beta-D-ribosyl)anthranilate = 1-(2-carboxyphenylamino)-1-deoxy-D-ribulose 5-phosphate [RHEA:21540]
  1-(5-phospho-beta-D-ribosyl)-5-[(5-phospho-beta-D-ribosylamino)methylideneamino]imidazole-4-carboxamide = 5-[(5-phospho-1-deoxy-D-ribulos-1-ylimino)methylamino]-1-(5-phospho-beta-D-ribosyl)imidazole-4-carboxamide [RHEA:15469]
Step 4 of 5: indole-3-glycerol-phosphate synthase (EC 4.1.1.48). Genes: trpC (FNH08_49665, A0A5N8Y006)
  1-(2-carboxyphenylamino)-1-deoxy-D-ribulose 5-phosphate + H(+) = (1S,2R)-1-C-(indol-3-yl)glycerol 3-phosphate + CO2 + H2O [RHEA:23476]
Step 5 of 5: tryptophan synthase (EC 4.2.1.20). Genes: trpB (FNH08_01080, A0A5N8X8S7), trpA (FNH08_01075, A0A5N8X8S9), trpB (FNH08_45820, A0A5N8XXX0), trpA (FNH08_45825, A0A5N8XXX1)
  (1S,2R)-1-C-(indol-3-yl)glycerol 3-phosphate + L-serine = D-glyceraldehyde 3-phosphate + L-tryptophan + H2O [RHEA:10532]
